Chorismate biosynthesis in Mycobacterium lehmannii

Class: Metabolic intermediate biosynthesis. Proteins placed by automatic annotation (unreviewed entries).

Sub-pathway: chorismate from D-erythrose 4-phosphate and phosphoenolpyruvate
Step 1 of 7: 3-deoxy-7-phosphoheptulonate synthase (EC 2.5.1.54). Genes: AU192_13795 (A0A101AD16), AU192_12310 (A0A101ADZ0)
  D-erythrose 4-phosphate + phosphoenolpyruvate + H2O = 7-phospho-2-dehydro-3-deoxy-D-arabino-heptonate + phosphate [RHEA:14717]
Step 2 of 7: 3-dehydroquinate synthase (EC 4.2.3.4). Genes: aroB (AU192_03050, A0A117JKH9)
  7-phospho-2-dehydro-3-deoxy-D-arabino-heptonate = 3-dehydroquinate + phosphate [RHEA:21968]
Step 3 of 7: 3-dehydroquinate dehydratase (EC 4.2.1.10). Genes: aroQ (AU192_03055, A0A117JKI9)
  3-dehydroquinate = 3-dehydroshikimate + H2O [RHEA:21096]
Step 5 of 7: shikimate kinase (EC 2.7.1.71). Genes: aroK (AU192_03045, A0A124EPV0)
  shikimate + ATP = 3-phosphoshikimate + ADP + H(+) [RHEA:13121]
Step 6 of 7: 3-phosphoshikimate 1-carboxyvinyltransferase (EC 2.5.1.19). Genes: aroA (AU192_06260, A0A101AAF9)
  3-phosphoshikimate + phosphoenolpyruvate = 5-O-(1-carboxyvinyl)-3-phosphoshikimate + phosphate [RHEA:21256]
Step 7 of 7: chorismate synthase (EC 4.2.3.5). Genes: aroC (AU192_03040, A0A101A9L2)
  5-O-(1-carboxyvinyl)-3-phosphoshikimate = chorismate + phosphate [RHEA:21020]
